Fatty acid biosynthesis in Parasynechococcus marenigrum WH 8102

Class: Lipid metabolism. Proteins placed by automatic annotation (unreviewed entries).

Member: beta-ketoacyl-[acyl-carrier-protein] synthase III (EC 2.3.1.180); branched-chain beta-ketoacyl-[acyl-carrier-protein] synthase (EC 2.3.1.300). Genes: fabH (SYNW2248, Q7U427)
  malonyl-[ACP] + acetyl-CoA + H(+) = 3-oxobutanoyl-[ACP] + CO2 + CoA [RHEA:12080]
  2-methylpropanoyl-CoA + malonyl-[ACP] + H(+) = 4-methyl-3-oxopentanoyl-[ACP] + CO2 + CoA [RHEA:42268]
  3-methylbutanoyl-CoA + malonyl-[ACP] + H(+) = 5-methyl-3-oxohexanoyl-[ACP] + CO2 + CoA [RHEA:42272]
  (2S)-2-methylbutanoyl-CoA + malonyl-[ACP] + H(+) = (4S)-4-methyl-3-oxohexanoyl-[ACP] + CO2 + CoA [RHEA:42276]
Member: 3-oxoacyl-[acyl-carrier-protein] reductase (EC 1.1.1.100). Genes: fabG (SYNW1852, Q7U556)
  a (3R)-hydroxyacyl-[ACP] + NADP(+) = a 3-oxoacyl-[ACP] + NADPH + H(+) [RHEA:17397]
Member: beta-ketoacyl-[acyl-carrier-protein] synthase I (EC 2.3.1.41); beta-ketoacyl-[acyl-carrier-protein] synthase II (EC 2.3.1.179). Genes: fabF (SYNW0142, Q7U9W0)
  a fatty acyl-[ACP] + malonyl-[ACP] + H(+) = a 3-oxoacyl-[ACP] + holo-[ACP] + CO2 [RHEA:22836]
  (9Z)-hexadecenoyl-[ACP] + malonyl-[ACP] + H(+) = 3-oxo-(11Z)-octadecenoyl-[ACP] + holo-[ACP] + CO2 [RHEA:55040]
Other members. Genes: accB (SYNW0034, Q7UA66)
